Organism: Pontibacterium sinense. Proteins placed by automatic annotation (unreviewed entries).

Sub-pathway: 2-amino-4-hydroxy-6-hydroxymethyl-7,8-dihydropteridine diphosphate from 7,8-dihydroneopterin triphosphate
Step 3 of 4: dihydroneopterin aldolase (EC 4.1.2.25); 7,8-dihydroneopterin epimerase (EC 5.1.99.8). Genes: folB (IOQ59_04115, A0A8J7FB23)
  7,8-dihydroneopterin = 6-hydroxymethyl-7,8-dihydropterin + glycolaldehyde [RHEA:10540]
  7,8-dihydroneopterin = 7,8-dihydromonapterin [RHEA:45328]

Sub-pathway: 7,8-dihydrofolate from 2-amino-4-hydroxy-6-hydroxymethyl-7,8-dihydropteridine diphosphate and 4-aminobenzoate
Step 2 of 2: tetrahydrofolate synthase (EC 6.3.2.17); dihydrofolate synthase (EC 6.3.2.12). Genes: folC (IOQ59_02975, A0A8J7K5Z7)
  (6S)-5,6,7,8-tetrahydrofolyl-(gamma-L-Glu)(n) + L-glutamate + ATP = (6S)-5,6,7,8-tetrahydrofolyl-(gamma-L-Glu)(n+1) + ADP + phosphate + H(+) [RHEA:10580]
  7,8-dihydropteroate + L-glutamate + ATP = 7,8-dihydrofolate + ADP + phosphate + H(+) [RHEA:23584]
  (6R)-5,10-methylenetetrahydrofolyl-(gamma-L-Glu)(n) + L-glutamate + ATP = (6R)-5,10-methylenetetrahydrofolyl-(gamma-L-Glu)(n+1) + ADP + phosphate + H(+) [RHEA:51912]
  10-formyltetrahydrofolyl-(gamma-L-Glu)(n) + L-glutamate + ATP = 10-formyltetrahydrofolyl-(gamma-L-Glu)(n+1) + ADP + phosphate + H(+) [RHEA:51904]

Sub-pathway: 5,6,7,8-tetrahydrofolate from 7,8-dihydrofolate
Step 1 of 1: dihydrofolate reductase (EC 1.5.1.3). Genes: folA (IOQ59_06545, A0A8J7FC07)
  (6S)-5,6,7,8-tetrahydrofolate + NADP(+) = 7,8-dihydrofolate + NADPH + H(+) [RHEA:15009]

Not placed at a step:
Other members. Genes: folK (IOQ59_04120, A0A8J7FAH3), folK (IOQ59_18555, A0A8J7K8G4)

Pathway: tetrahydrofolate biosynthesis (cofactor biosynthesis) in Pontibacterium sinense.
